# Aminoacyl-tRNA biosynthesis - Planctellipticum variicoloris
KEGG pathway pvar00970
Organism: Planctellipticum variicoloris (Prokaryotes > Bacteria > Planctomycetota > Planctellipticum)
The steps and any description are KEGG's general ones. This genome's genes are matched to them by orthology.
Class: Genetic Information Processing > Translation

## Reactions
* L-Tyrosine => L-Tyrosyl-tRNA(Tyr). ATP + L-Tyrosine + tRNA(Tyr) <=> AMP + Diphosphate + L-Tyrosyl-tRNA(Tyr) (R02918, EC 6.1.1.1). Catalysed by tyrosyl-tRNA synthetase: tyrS (SH412_000047).
* L-Alanine => L-Alanyl-tRNA. ATP + L-Alanine + tRNA(Ala) <=> AMP + Diphosphate + L-Alanyl-tRNA (R03038, EC 6.1.1.7). Catalysed by alanyl-tRNA synthetase: alaS (SH412_003323).
* L-Arginine => L-Arginyl-tRNA(Arg). ATP + L-Arginine + tRNA(Arg) <=> AMP + Diphosphate + L-Arginyl-tRNA(Arg) (R03646, EC 6.1.1.19). Catalysed by arginyl-tRNA synthetase: argS (SH412_004031).
* L-Asparagine => L-Asparaginyl-tRNA(Asn). ATP + L-Asparagine + tRNA(Asn) <=> AMP + Diphosphate + L-Asparaginyl-tRNA(Asn) (R03648, EC 6.1.1.22). Catalysed by asparaginyl-tRNA synthetase: asnS (SH412_005630).
* L-Asparaginyl-tRNA(Asn) => L-Aspartyl-tRNA(Asn). L-Asparaginyl-tRNA(Asn) + L-Glutamate + Orthophosphate + ADP <=> L-Aspartyl-tRNA(Asn) + L-Glutamine + ATP + H2O (R04212, EC 6.3.5.6). Catalysed by aspartyl-tRNA(Asn)/glutamyl-tRNA(Gln) amidotransferase subunit A: gatA (SH412_003589); aspartyl-tRNA(Asn)/glutamyl-tRNA(Gln) amidotransferase subunit B: gatB (SH412_003590); aspartyl-tRNA(Asn)/glutamyl-tRNA(Gln) amidotransferase subunit C: gatC (SH412_003588).
* L-Cysteine => L-Cysteinyl-tRNA(Cys). ATP + L-Cysteine + tRNA(Cys) <=> AMP + Diphosphate + L-Cysteinyl-tRNA(Cys) (R03650, EC 6.1.1.16). Catalysed by cysteinyl-tRNA synthetase: cysS (SH412_002930).
* L-Glutamine => Glutaminyl-tRNA. ATP + L-Glutamine + tRNA(Gln) <=> AMP + Diphosphate + Glutaminyl-tRNA (R03652, EC 6.1.1.18). Catalysed by glutaminyl-tRNA synthetase: SH412_004295.
* Glutaminyl-tRNA => L-Glutamyl-tRNA(Gln). Glutaminyl-tRNA + L-Glutamate + Orthophosphate + ADP <=> L-Glutamyl-tRNA(Gln) + L-Glutamine + ATP + H2O (R03905, EC 6.3.5.7). Catalysed by aspartyl-tRNA(Asn)/glutamyl-tRNA(Gln) amidotransferase subunit A: gatA; aspartyl-tRNA(Asn)/glutamyl-tRNA(Gln) amidotransferase subunit B: gatB; aspartyl-tRNA(Asn)/glutamyl-tRNA(Gln) amidotransferase subunit C: gatC.
* Glycine => Glycyl-tRNA(Gly). ATP + Glycine + tRNA(Gly) <=> AMP + Diphosphate + Glycyl-tRNA(Gly) (R03654, EC 6.1.1.14). Catalysed by glycyl-tRNA synthetase: SH412_002330.
* L-Histidine => L-Histidyl-tRNA(His). ATP + L-Histidine + tRNA(His) <=> AMP + Diphosphate + L-Histidyl-tRNA(His) (R03655, EC 6.1.1.21). Catalysed by histidyl-tRNA synthetase: hisS (SH412_001665).
* L-Isoleucine => L-Isoleucyl-tRNA(Ile). ATP + L-Isoleucine + tRNA(Ile) <=> AMP + Diphosphate + L-Isoleucyl-tRNA(Ile) (R03656, EC 6.1.1.5). Catalysed by isoleucyl-tRNA synthetase: SH412_003306.
* L-Leucine => L-Leucyl-tRNA. ATP + L-Leucine + tRNA(Leu) <=> AMP + Diphosphate + L-Leucyl-tRNA (R03657, EC 6.1.1.4). Catalysed by leucyl-tRNA synthetase: SH412_004959.
* L-Lysine => L-Lysyl-tRNA. ATP + L-Lysine + tRNA(Lys) <=> AMP + Diphosphate + L-Lysyl-tRNA (R03658, EC 6.1.1.6). Catalysed by lysyl-tRNA synthetase, class II: lysS (SH412_000230).
* L-Methionine => L-Methionyl-tRNA. ATP + L-Methionine + tRNA(Met) <=> AMP + Diphosphate + L-Methionyl-tRNA (R03659, EC 6.1.1.10). Catalysed by methionyl-tRNA synthetase: metG (SH412_000771).
* L-Methionyl-tRNA + 10-Formyltetrahydrofolate <=> Tetrahydrofolate + N-Formylmethionyl-tRNA (R03940, EC 2.1.2.9). Catalysed by methionyl-tRNA formyltransferase: fmt (SH412_004406).
* L-Phenylalanine => L-Phenylalanyl-tRNA(Phe). ATP + L-Phenylalanine + tRNA(Phe) <=> AMP + Diphosphate + L-Phenylalanyl-tRNA(Phe) (R03660, EC 6.1.1.20). Catalysed by phenylalanyl-tRNA synthetase alpha chain: pheS (SH412_004125); phenylalanyl-tRNA synthetase beta chain: pheT (SH412_003045).
* L-Proline => L-Prolyl-tRNA(Pro). ATP + L-Proline + tRNA(Pro) <=> AMP + Diphosphate + L-Prolyl-tRNA(Pro) (R03661, EC 6.1.1.15). Catalysed by prolyl-tRNA synthetase: SH412_002720.
* L-Serine => L-Seryl-tRNA(Ser). ATP + L-Serine + tRNA(Ser) <=> AMP + Diphosphate + L-Seryl-tRNA(Ser) (R03662, EC 6.1.1.11). Catalysed by seryl-tRNA synthetase: serS (SH412_002346).
* L-Threonine => L-Threonyl-tRNA(Thr). ATP + L-Threonine + tRNA(Thr) <=> AMP + Diphosphate + L-Threonyl-tRNA(Thr) (R03663, EC 6.1.1.3). Catalysed by threonyl-tRNA synthetase: thrS (SH412_002141).
* L-Tryptophan => L-Tryptophanyl-tRNA(Trp). ATP + L-Tryptophan + tRNA(Trp) <=> AMP + Diphosphate + L-Tryptophanyl-tRNA(Trp) (R03664, EC 6.1.1.2). Catalysed by tryptophanyl-tRNA synthetase: trpS (SH412_001443).
* L-Valine => L-Valyl-tRNA(Val). ATP + L-Valine + tRNA(Val) <=> AMP + Diphosphate + L-Valyl-tRNA(Val) (R03665, EC 6.1.1.9). Catalysed by valyl-tRNA synthetase: SH412_002729.
* L-Aspartate => L-Aspartyl-tRNA(Asp). tRNA(Asp) + L-Aspartate + ATP <=> L-Aspartyl-tRNA(Asp) + Diphosphate + AMP (R05577, EC 6.1.1.12). Catalysed by aspartyl-tRNA synthetase: aspS (SH412_004235).
* L-Glutamate => L-Glutamyl-tRNA(Glu). tRNA(Glu) + L-Glutamate + ATP <=> L-Glutamyl-tRNA(Glu) + Diphosphate + AMP (R05578, EC 6.1.1.17). Catalysed by glutamyl-tRNA synthetase: gluQRS (SH412_003395), gltX (SH412_005185).
* L-Serine => L-Seryl-tRNA(Sec). ATP + L-Serine + tRNA(Sec) <=> AMP + Diphosphate + L-Seryl-tRNA(Sec) (R08218, EC 6.1.1.11). Catalysed by seryl-tRNA synthetase: serS.
* L-Seryl-tRNA(Sec) => L-Selenocysteinyl-tRNA(Sec). L-Seryl-tRNA(Sec) + Selenophosphoric acid <=> L-Selenocysteinyl-tRNA(Sec) + Orthophosphate (R08219, EC 2.9.1.1). Catalysed by L-seryl-tRNA(Ser) seleniumtransferase: SH412_000551.
